A KEGG organism pathway
Organism: Theropithecus gelada (gelada) (Eukaryotes > Animals > Mammals > Primates)
The steps and any description are KEGG's general ones. This genome's genes are matched to them by orthology.

Genes
DAG1 (112618331): dystroglycan [K06265]
TFRC (112617270): transferrin receptor protein 1 isoform X1 [K06503]
LAMP1 (112610643): lysosome-associated membrane glycoprotein 1 isoform X1 [K06528]
LAMP2 (112615539): lysosome-associated membrane glycoprotein 2 isoform X1 [K06528]
NRP2 (112636053): neuropilin 2 [K06819]
MYH10 (112610324): myosin-10 isoform X1 [K10352]
MYH14 (112612505): myosin-14 isoform X1 [K10352]
MYH11 (112614600): myosin-11 isoform X1 [K10352]
MYH9 (112633100): myosin-9 [K10352]
PCDH20 (112610880): protocadherin delta 1 [K16498]
PCDH9 (112610986): protocadherin delta 1 [K16498]
PCDH11X (112615426): protocadherin delta 1 [K16498]
PCDH7 (112624790): protocadherin delta 1 [K16498]
PCDH1 (112626841): protocadherin delta 1 [K16498]

This pathway is Virion - Lassa virus and SFTS virus - Theropithecus gelada (gelada).
KEGG pathway tge03273
Class: Genetic Information Processing > Information processing in viruses
